# Chromatin organisation > nucleosome remodeling > other chromatin remodeling activities > Rad5/16-like group > chromatin remodeling factor (Rad5)

Organism: Ceratophyllum demersum
Source: MapMan bin assignment (PLAZA 5.0)

Genes assigned to this bin (1):
- CDE08G0661

Identifier: 12.4.8.3.1
Parent bin: Chromatin organisation > nucleosome remodeling > other chromatin remodeling activities > Rad5/16-like group
